L-alanine degradation via transaminase pathway in Jaapia argillacea MUCL 33604

Class: Amino-acid degradation. Proteins placed by automatic annotation (unreviewed entries).

Other members. Genes: JAAARDRAFT_196915 (A0A067PS98)
